Regulon: SVP targets
Species: Arabidopsis thaliana
Database: PlantRegMap
Transcription factor gene: AT2G22540
Family: MIKC_MADS
Product: K-box region and MADS-box transcription factor family protein
Method: promoter motif matches that lie in conserved elements or pass the FunTFBS conservation filter

Targets with a functional binding site (FunTFBS) (20):
AT1G20180, AT1G34480, AT1G50690, AT2G31480, AT2G41342, AT3G18930, AT4G30830, AT5G03700, AT5G25580, AT5G57720, AUG1, CNGC12, FLA15, MAP70-5, NAKR3, PAP2, SUC2, SVL3, SYP72, WIT1

Targets with a motif in a conserved element (141):
AGL16, AGL18, AGL21, AILP1, ALA3, ALE2, AP3, APT5, ARL, AT1G07119, AT1G21790, AT1G31450, AT1G44830, AT1G62730, AT1G64760, AT1G67050, AT1G72290, AT1G75510, AT1G77220, AT2G07696, AT2G07727, AT2G24285, AT2G26940, AT2G27090, AT2G30180,
AT2G32295, AT2G34510, AT2G44120, AT3G01350, AT3G03320, AT3G05640, AT3G07565, AT3G10040, AT3G10990, AT3G11000, AT3G11760, AT3G23270, AT3G24640, AT3G25727, AT3G47830, AT3G53235, AT3G56250, AT3G58196, AT3G58530, AT4G00030, AT4G05370, AT4G08555, AT4G08630, AT4G10430, AT4G16260,
AT4G26770, AT5G02760, AT5G05720, AT5G06060, AT5G08770, AT5G08780, AT5G10200, AT5G13400, AT5G17850, AT5G40540, AT5G41380, AT5G46560, AT5G46710, AT5G48385, AT5G58900, AT5G59970, AT5G66940, AT5G66960, ATCG00940, ATCG00980, ATCG01150, ATCG01190, ATG18C, ATMG00150, ATMG00220,
ATMG00670, AtSec20, BRK1, BRXL4, CF9, CKL2, COBL6, CPK24, CYCA1;1, CYP71B34, DAD1, DG1, DPD1, EMB1687, ESP, ESP3, ESR1, GAF1, Hop2, HSP60-2, HYH, KEA2, KEG, LACS6, LBD37,
MAP65-2, MEE59, MIR156d, MYB110, MYB27, nad4, NPR1, PAB3, PAM68, PDE320, PEPR1, petB, PEX13, PHT4;2, PP2CG1, psbF, psbH, psbJ, psbL, psbN, RBP47A, RGF9, RIBA2, RLP29, RTNLB13,
SHOT1, SHP2, SHS1, SK13, SNRK2.7, SP1L2, SPL2, SRF4, TCP4, TGA7, TPS11, TPS9, UGT73D1, VAD1, WES1, YUC2
